Photosynthesis > photophosphorylation > cyclic electron flow > PGR5-PGRL1 complex > component PGRL1
Erigeron canadensis, MapMan bin assignment (PLAZA 5.0)

Identifier: 1.1.6.1.2
Parent bin: Photosynthesis > photophosphorylation > cyclic electron flow > PGR5-PGRL1 complex

Genes assigned to this bin (1):
- ECA240G4155
